Pathway: Glycine, serine and threonine metabolism - Xenopus tropicalis (tropical clawed frog)
KEGG pathway xtr00260
Organism: Xenopus tropicalis (tropical clawed frog) (Eukaryotes > Animals > Amphibians > Anura)
Genes are placed on KEGG's reference pathway by orthology. The organism may not use every step.
Class: Metabolism > Amino acid metabolism

Serine is derived from 3-phospho-D-glycerate, an intermediate of glycolysis, and glycine is derived from serine. Threonine is an essential amino acid, which animals cannot synthesize. In bacteria and plants, threonine is derived from aspartate.

Serine biosynthesis, glycerate-3P => serine (module M00020, complete in this genome)
Step 1: 3-Phospho-D-glycerate <=> 3-Phosphonooxypyruvate. 3-Phospho-D-glycerate + NAD+ <=> 3-Phosphonooxypyruvate + NADH + H+ (R01513, EC 1.1.1.95). Catalysed by D-3-phosphoglycerate dehydrogenase / 2-oxoglutarate reductase: phgdh (548683).
Step 2: 3-Phosphonooxypyruvate <=> O-Phospho-L-serine. O-Phospho-L-serine + 2-Oxoglutarate <=> 3-Phosphonooxypyruvate + L-Glutamate (R04173, EC 2.6.1.52). Catalysed by phosphoserine aminotransferase: psat1 (549336).
Step 3: O-Phospho-L-serine => L-Serine. O-Phospho-L-serine + H2O <=> L-Serine + Orthophosphate (R00582, EC 3.1.3.3). Catalysed by phosphoserine phosphatase: psph (549747).

Betaine biosynthesis, choline => betaine (module M00555, complete in this genome)
Step 1: Choline => Betaine aldehyde. Choline + Acceptor <=> Betaine aldehyde + Reduced acceptor (R01025, EC 1.1.99.1). Catalysed by choline dehydrogenase: chdh (116410481).
Step 2: Betaine aldehyde => Betaine. Betaine aldehyde + NAD+ + H2O <=> Betaine + NADH + 2 H+ (R02565, EC 1.2.1.8). Catalysed by aldehyde dehydrogenase family 7 member A1: aldh7a1 (549131). Alternatively: Betaine aldehyde + NADP+ + H2O <=> Betaine + NADPH + 2 H+ (R02566, EC 1.2.1.8). Catalysed by aldehyde dehydrogenase family 7 member A1: aldh7a1.

Glycine cleavage system (module M00621, complete in this genome)
Step 1: Glycine + Lipoylprotein <=> [Protein]-S8-aminomethyldihydrolipoyllysine + CO2 (R03425, EC 1.4.4.2). Catalysed by glycine cleavage system P protein (glycine dehydrogenase): gldc (100497481).
Step 2: [Protein]-S8-aminomethyldihydrolipoyllysine + Tetrahydrofolate <=> Dihydrolipoylprotein + 5,10-Methylenetetrahydrofolate + Ammonia (R04125, EC 2.1.2.10). Catalysed by glycine cleavage system T protein (aminomethyltransferase): amt (100491726).
Step 3: Dihydrolipoylprotein => Lipoylprotein. Dihydrolipoylprotein + NAD+ <=> Lipoylprotein + NADH + H+ (R03815, EC 1.8.1.4). Catalysed by dihydrolipoyl dehydrogenase: dld (100485480).
Step 4: From the substrate of step 2: Glycine + Tetrahydrofolate => Ammonia + 5,10-Methylenetetrahydrofolate. Glycine + Tetrahydrofolate + NAD+ <=> 5,10-Methylenetetrahydrofolate + Ammonia + CO2 + NADH + H+ (R01221, EC 1.4.1.27). Catalysed by glycine cleavage system P protein (glycine dehydrogenase): gldc; dihydrolipoyl dehydrogenase: dld; glycine cleavage system T protein (aminomethyltransferase): amt; glycine cleavage system H protein: gcsh (496433).

Betaine metabolism, animals, betaine => glycine (module M00974, complete in this genome)
Step 1: Betaine => N,N-Dimethylglycine. Betaine + L-Homocysteine <=> N,N-Dimethylglycine + L-Methionine (R02821, EC 2.1.1.5). Catalysed by betaine-homocysteine S-methyltransferase: bhmt (496651).
Step 2: N,N-Dimethylglycine => Sarcosine. N,N-Dimethylglycine + Tetrahydrofolate + Electron-transferring flavoprotein <=> Sarcosine + 5,10-Methylenetetrahydrofolate + Reduced electron-transferring flavoprotein (R01565, EC 1.5.8.4). Catalysed by dimethylglycine dehydrogenase: dmgdh (100492188).
Step 3: Sarcosine => Glycine. Sarcosine + Tetrahydrofolate + Electron-transferring flavoprotein <=> Glycine + 5,10-Methylenetetrahydrofolate + Reduced electron-transferring flavoprotein (R00611, EC 1.5.8.3). Catalysed by sarcosine dehydrogenase: sardh (100492087).

Cysteine biosynthesis, homocysteine + serine => cysteine (module M00338, complete in this genome)
Step 1: L-Serine + L-Homocysteine => L-Cystathionine. L-Serine + L-Homocysteine <=> L-Cystathionine + H2O (R01290, EC 4.2.1.22). Catalysed by cystathionine beta-synthase: cbs (493533).
Step 2: L-Cystathionine <=> L-Cysteine. L-Cystathionine + H2O <=> L-Cysteine + Ammonia + 2-Oxobutanoate (R01001, EC 4.4.1.1). Catalysed by cystathionine gamma-lyase: cth (394634).

Creatine pathway (module M00047, complete in this genome)
Step 1: L-Arginine => Guanidinoacetate. L-Arginine + Glycine <=> L-Ornithine + Guanidinoacetate (R00565, EC 2.1.4.1). Catalysed by glycine amidinotransferase: gatm (394568).
Step 2: Guanidinoacetate => Creatine. S-Adenosyl-L-methionine + Guanidinoacetate <=> S-Adenosyl-L-homocysteine + Creatine (R01883, EC 2.1.1.2). Catalysed by guanidinoacetate N-methyltransferase: gamt (394491).
Step 3: Creatine => Phosphocreatine. ATP + Creatine <=> ADP + Phosphocreatine (R01881, EC 2.7.3.2). Catalysed by creatine kinase: ckmt1b (395000), ckb (733543); creatine kinase M-type: ckm (395005).
Step 4: Phosphocreatine => Creatinine. Phosphocreatine <=> Creatinine + Orthophosphate (R07420). Non-enzymatic.

Betaine degradation, bacteria, betaine => pyruvate (module M00975, partly present)
Step 1: Betaine => N,N-Dimethylglycine. Reaction R13016. No gene is listed for this step.
Step 2: N,N-Dimethylglycine => Sarcosine. Reaction R01565 (dmgdh), as in step 2 of module M00974.
Step 3: Sarcosine => Glycine. Sarcosine + H2O + Oxygen <=> Glycine + Formaldehyde + Hydrogen peroxide (R00610, EC 1.5.3.1). Catalysed by sarcosine oxidase / L-pipecolate oxidase: pipox (548382).
Step 4: Glycine <=> L-Serine. 5,10-Methylenetetrahydrofolate + Glycine + H2O <=> Tetrahydrofolate + L-Serine (R00945, EC 2.1.2.1). Catalysed by glycine hydroxymethyltransferase: shmt2 (493265), shmt1 (548668).
Step 5: L-Serine => Pyruvate. L-Serine <=> Pyruvate + Ammonia (R00220, EC 4.3.1.17, 4.3.1.19). Catalysed by threonine dehydratase: XB5822195 (100497030); L-serine/L-threonine ammonia-lyase: sds (100101671), sdsl (496756).

Further reactions
L-Threonine <=> Glycine. L-Threonine <=> Glycine + Acetaldehyde (R00751, EC 4.1.2.48). Catalysed by threonine aldolase: tha1 (594999).
Glycine => Glyoxylate. Glycine + H2O + Oxygen <=> Glyoxylate + Ammonia + Hydrogen peroxide (R00366, EC 1.4.3.3). Catalysed by D-amino-acid oxidase: dao (100036595).
Glycine <=> Sarcosine. S-Adenosyl-L-methionine + Glycine <=> S-Adenosyl-L-homocysteine + Sarcosine (R00367, EC 2.1.1.20). Catalysed by glycine N-methyltransferase: gnmt (116410885).
Glycine <=> L-2-Amino-3-oxobutanoic acid. Acetyl-CoA + Glycine <=> CoA + L-2-Amino-3-oxobutanoic acid (R00371, EC 2.3.1.29). Catalysed by glycine C-acetyltransferase: gcat (394899).
Aminoacetone => Methylglyoxal. Aminoacetone + H2O + Oxygen <=> Methylglyoxal + Ammonia + Hydrogen peroxide (R02529, EC 1.4.3.21, 1.4.3.4). Catalysed by monoamine oxidase: maoa (100145726), maob (100494267), 100495198; primary-amine oxidase: aoc2 (100497523), aoc3 (594972).
Glycine <=> Glyoxylate. Glycine + 2-Oxoglutarate <=> Glyoxylate + L-Glutamate (R00372, EC 2.6.1.44). Catalysed by alanine-glyoxylate transaminase / (R)-3-amino-2-methylpropionate-pyruvate transaminase: agxt2 (100491739); alanine-glyoxylate transaminase / serine-glyoxylate transaminase / serine-pyruvate transaminase: agxt (448338).
Glycine => 5-Aminolevulinate. Succinyl-CoA + Glycine <=> 5-Aminolevulinate + CoA + CO2 (R00830, EC 2.3.1.37). Catalysed by 5-aminolevulinate synthase: alas2 (448773), alas1 (493434).
Glycine <=> L-Allothreonine. L-Allothreonine <=> Glycine + Acetaldehyde (R06171, EC 4.1.2.48). Catalysed by threonine aldolase: tha1.
L-Threonine => 2-Oxobutanoate. L-Threonine <=> 2-Oxobutanoate + Ammonia (R00996, EC 4.3.1.19). Catalysed by threonine dehydratase: XB5822195; L-serine/L-threonine ammonia-lyase: sds, sdsl.
L-Threonine => L-2-Amino-3-oxobutanoic acid. L-Threonine + NAD+ <=> L-2-Amino-3-oxobutanoic acid + NADH + H+ (R01465, EC 1.1.1.103). Catalysed by threonine 3-dehydrogenase: tdh (101730350).
L-Serine <=> Hydroxypyruvate. L-Serine + Pyruvate <=> Hydroxypyruvate + L-Alanine (R00585, EC 2.6.1.51). Catalysed by alanine-glyoxylate transaminase / serine-glyoxylate transaminase / serine-pyruvate transaminase: agxt.
L-Serine <=> Glycine. L-Serine + Glyoxylate <=> Hydroxypyruvate + Glycine (R00588, EC 2.6.1.45). Catalysed by alanine-glyoxylate transaminase / serine-glyoxylate transaminase / serine-pyruvate transaminase: agxt.
L-Serine <=> D-Serine (R00589, EC 5.1.1.18). Catalysed by serine racemase: srr (100144980).
L-Serine => L-Cysteine. L-Serine + Hydrogen sulfide <=> L-Cysteine + H2O (R00891, EC 4.2.1.22). Catalysed by cystathionine beta-synthase: cbs.
D-Glycerate <=> Hydroxypyruvate. D-Glycerate + NAD+ <=> Hydroxypyruvate + NADH + H+ (R01388, EC 1.1.1.81). Catalysed by glyoxylate/hydroxypyruvate reductase: grhpr.2 (493279), 594879, grhpr (780243).
D-Glycerate <=> Hydroxypyruvate. D-Glycerate + NADP+ <=> Hydroxypyruvate + NADPH + H+ (R01392, EC 1.1.1.79, 1.1.1.81). Catalysed by glyoxylate/hydroxypyruvate reductase: grhpr.2, 594879, grhpr.
2-Phospho-D-glycerate <=> 3-Phospho-D-glycerate (R01518, EC 5.4.2.11). Catalysed by 2,3-bisphosphoglycerate-dependent phosphoglycerate mutase: pgam1 (100144939), pgam2 (448157); bisphosphoglycerate/phosphoglycerate mutase: bpgm (549353).

Modules complete in this genome
Serine biosynthesis, glycerate-3P => serine (M00020)
Cysteine biosynthesis, homocysteine + serine => cysteine (M00338)
Creatine pathway (M00047)
Betaine biosynthesis, choline => betaine (M00555)
Glycine cleavage system (M00621)
Betaine metabolism, animals, betaine => glycine (M00974)
